Biotin biosynthesis in Pedobacter kyonggii

Class: Cofactor biosynthesis. Proteins placed by automatic annotation (unreviewed entries).

Sub-pathway: 7,8-diaminononanoate from 8-amino-7-oxononanoate (SAM route)
Step 1 of 1: adenosylmethionine--8-amino-7-oxononanoate transaminase (EC 2.6.1.62). Genes: bioA (EYS08_17080, A0A4Q9HAP3)
  (8S)-8-amino-7-oxononanoate + S-adenosyl-L-methionine = S-adenosyl-4-methylsulfanyl-2-oxobutanoate + (7R,8S)-7,8-diammoniononanoate [RHEA:16861]

Sub-pathway: biotin from 7,8-diaminononanoate
Step 1 of 2: dethiobiotin synthase (EC 6.3.3.3). Genes: bioD (EYS08_18555, A0A4Q9H9B4)
  (7R,8S)-7,8-diammoniononanoate + CO2 + ATP = (4R,5S)-dethiobiotin + ADP + phosphate + 3 H(+) [RHEA:15805]
  (7R,8S)-8-amino-7-(carboxyamino)nonanoate + ATP = (4R,5S)-dethiobiotin + ADP + phosphate + H(+) [RHEA:63684]
Step 2 of 2: biotin synthase (EC 2.8.1.6). Genes: bioB (EYS08_24190, A0A4Q9H6H1)
  (4R,5S)-dethiobiotin + (sulfur carrier)-SH + 2 reduced [2Fe-2S]-[ferredoxin] + 2 S-adenosyl-L-methionine = (sulfur carrier)-H + biotin + 2 5'-deoxyadenosine + 2 L-methionine + 2 oxidized [2Fe-2S]-[ferredoxin] [RHEA:22060]
